Amino acids and related molecules in Geothrix fermentans DSM 14018
Subsystem of EMBL GEMs Geothrix fermentans DSM 14018, a genome-scale metabolic model of Geothrix fermentans DSM 14018. It holds 12 reactions and 11 genes.
The model file names no subsystems; reactions are grouped by the subsystem or pathway that their identifiers have in BiGG, VMH, KEGG or MetaCyc, so a group may be only a fragment of its pathway.

reaction | equation | compartment | EC | gene rule | PMID
3 hydroxyisobutyrate dehydrogenase | NAD+ + 3-Hydroxy-2-methylpropanoate → H+ + NADH + 2R 2 Methyl 3 oxopropanoate | cytosol | - | WP_026853400.1 | -
Imidazole glycerol 3 phosphate synthase | L-Glutamine + 5-[(5-phospho-1-deoxyribulos-1-ylamino)methylideneamino]-1-(5-phosphoribosyl)imidazole-4-carboxamide → 5-Amino-1-(5-Phospho-D-ribosyl)imidazole-4-carboxamide + D-erythro-1-(Imidazol-4-yl)glycerol 3-phosphate + L-Glutamate + 2 H+ | cytosol | 2.4.2.-, 4.1.3.-, 4.3.2. | WP_026853635.1 | -
Imidazoleglycerol phosphate dehydratase | D-erythro-1-(Imidazol-4-yl)glycerol 3-phosphate + H+ → H2O + 3-(Imidazol-4-yl)-2-oxopropyl phosphate | cytosol | 4.2.1.19 | WP_026853638.1 | -
Histidinol phosphate transaminase | L-Glutamate + 3-(Imidazol-4-yl)-2-oxopropyl phosphate → 2-Oxoglutarate + H+ + L-Histidinol phosphate | cytosol | 2.6.1.9 | WP_026853175.1 or WP_026853637.1 | -
Ornithine transaminase | 2-Oxoglutarate + L Ornithine → L-Glutamate + L-Glutamate 5-semialdehyde | cytosol | 2.6.1.13 | WP_026852273.1 | -
Imidazolonepropionase | H2O + 4-Imidazolone-5-propanoate → N-Formimidoyl-L-glutamate | cytosol | 3.5.2, 3.5.2.7 | WP_084512500.1 | -
Methylmalonate semialdehyde dehydrogenase  acylating | CoA + NAD+ + S Methylmalonate semialdehyde → CO2 + NADH + Propanoyl-CoA | cytosol | - | - | -
Ornithine carbamoyltransferase | Carbamoyl phosphate + L Ornithine ⇌ L-Citrulline + H+ + Phosphate | cytosol | 2.1.3.3 | WP_026852703.1 | -
Phosphoribosyl AMP cyclohydrolase | H+ + H2O + 1-(5-Phosphoribosyl)-AMP → 1-(5-Phosphoribosyl)-5-[(5-phosphoribosylamino)methylideneamino]imidazole-4-carboxamide | cytosol | 3.5.4.19 | WP_026853634.1 | -
O succinylhomoserine lyase  methanethiol | O-Succinyl-L-homoserine + Methanethiol → H+ + L-Methionine + Succinate | cytosol | 4.2.99.9 | - | -
Tryptophanase  L cysteine | L-Cysteine + H2O → H+ + Hydrogen sulfide + Ammonium + Pyruvate | cytosol | 4.4.1.1, 4.4.1.28, 4.4.1.8 | WP_026853355.1 | -
2 keto 4 methylthiobutyrate transamination | L-Aspartate + 2-keto-4-methylthiobutyrate → L-Methionine + Oxaloacetate | cytosol | - | WP_026852235.1 | -

Genes: WP_026853400.1, WP_026853175.1, WP_026853637.1, WP_026853635.1, WP_026853638.1, WP_084512500.1, WP_026852703.1, WP_026852273.1, WP_026853634.1, WP_026853355.1, WP_026852235.1